A KEGG organism pathway
Organism: Chondrus crispus (carragheen) (Eukaryotes > Plants > Red algae > Florideophyceae)
Genes are placed on KEGG's reference pathway by orthology. The organism may not use every step.
Only part of this genome's gene assignments is listed here.

Reaction sequence 1
(1) Pyruvate + Thiamin diphosphate => 2-(alpha-Hydroxyethyl)thiamine diphosphate. Pyruvate + Thiamin diphosphate <=> 2-(alpha-Hydroxyethyl)thiamine diphosphate + CO2 (R00014, EC 1.2.4.1). Catalysed by pyruvate dehydrogenase E1 component subunit alpha: pdhA (CHC_725), CHC_T00008732001; pyruvate dehydrogenase E1 component subunit beta: CHC_T00008442001.
(2) 2-(alpha-Hydroxyethyl)thiamine diphosphate + Enzyme N6-(lipoyl)lysine <=> [Dihydrolipoyllysine-residue acetyltransferase] S-acetyldihydrolipoyllysine + Thiamin diphosphate (R03270, EC 1.2.4.1). Catalysed by pyruvate dehydrogenase E1 component subunit alpha: pdhA, CHC_T00008732001; pyruvate dehydrogenase E1 component subunit beta: CHC_T00008442001.
(3) [Dihydrolipoyllysine-residue acetyltransferase] S-acetyldihydrolipoyllysine => Acetyl-CoA + Enzyme N6-(dihydrolipoyl)lysine. Acetyl-CoA + Enzyme N6-(dihydrolipoyl)lysine <=> CoA + [Dihydrolipoyllysine-residue acetyltransferase] S-acetyldihydrolipoyllysine (R02569, EC 2.3.1.12). Catalysed by pyruvate dehydrogenase E2 component (dihydrolipoyllysine-residue acetyltransferase): CHC_T00004322001, CHC_T00007380001, CHC_T00007488001.
* Alternative to steps 1-3: Pyruvate => Acetyl-CoA. Pyruvate + CoA + NAD+ <=> Acetyl-CoA + CO2 + NADH + H+ (R00209, EC 1.2.1.104). Catalysed by pyruvate dehydrogenase E1 component subunit alpha: pdhA, CHC_T00008732001; pyruvate dehydrogenase E1 component subunit beta: CHC_T00008442001; dihydrolipoyl dehydrogenase: CHC_T00008441001, CHC_T00010287001; pyruvate dehydrogenase E2 component (dihydrolipoyllysine-residue acetyltransferase): CHC_T00004322001, CHC_T00007380001, CHC_T00007488001.
(4) Enzyme N6-(dihydrolipoyl)lysine <=> Enzyme N6-(lipoyl)lysine. Enzyme N6-(dihydrolipoyl)lysine + NAD+ <=> Enzyme N6-(lipoyl)lysine + NADH + H+ (R07618, EC 1.8.1.4). Catalysed by dihydrolipoyl dehydrogenase: CHC_T00008441001, CHC_T00010287001.

Reaction sequence 2
(1) Octanoyl-[acp] => [Lipoyl-carrier protein E2]-N6-octanoyl-L-lysine. Octanoyl-[acp] + Lipoyl-carrier protein E2 <=> [Lipoyl-carrier protein E2]-N6-octanoyl-L-lysine + Acyl-carrier protein (R12427, EC 2.3.1.181). Catalysed by lipoyl(octanoyl) transferase: CHC_T00001081001.
(2) [Lipoyl-carrier protein E2]-N6-octanoyl-L-lysine => Enzyme N6-(dihydrolipoyl)lysine. [Lipoyl-carrier protein E2]-N6-octanoyl-L-lysine + [Fe-S] cluster scaffold protein carrying a [4Fe-4S]2+ cluster + 2 S-Adenosyl-L-methionine + 2 Reduced [2Fe-2S] ferredoxin + 8 H+ <=> Enzyme N6-(dihydrolipoyl)lysine + [Fe-S] cluster scaffold protein + 2 Hydrogen sulfide + 4 Fe2+ + 2 L-Methionine + 2 5'-Deoxyadenosine + 2 Oxidized [2Fe-2S] ferredoxin (R12423, EC 2.8.1.8). Catalysed by lipoyl synthase: CHC_T00008509001.
(3) From the substrate of step 1: Octanoyl-[acp] => [Glycine cleavage system H]-N6-octanoyl-L-lysine. Octanoyl-[acp] + Glycine cleavage system H <=> [Glycine cleavage system H]-N6-octanoyl-L-lysine + Acyl-carrier protein (R12428, EC 2.3.1.181). Catalysed by lipoyl(octanoyl) transferase: CHC_T00001081001.
(4) [Glycine cleavage system H]-N6-octanoyl-L-lysine => Dihydrolipoylprotein. [Glycine cleavage system H]-N6-octanoyl-L-lysine + [Fe-S] cluster scaffold protein carrying a [4Fe-4S]2+ cluster + 2 S-Adenosyl-L-methionine + 2 Reduced [2Fe-2S] ferredoxin + 8 H+ <=> Dihydrolipoylprotein + [Fe-S] cluster scaffold protein + 2 Hydrogen sulfide + 4 Fe2+ + 2 L-Methionine + 2 5'-Deoxyadenosine + 2 Oxidized [2Fe-2S] ferredoxin (R12424, EC 2.8.1.8). Catalysed by lipoyl synthase: CHC_T00008509001.

Reaction sequence 3
(1) Glycine + Lipoylprotein <=> [Protein]-S8-aminomethyldihydrolipoyllysine + CO2 (R03425, EC 1.4.4.2). Catalysed by glycine cleavage system P protein (glycine dehydrogenase): CHC_T00009122001.
(2) [Protein]-S8-aminomethyldihydrolipoyllysine + Tetrahydrofolate <=> Dihydrolipoylprotein + 5,10-Methylenetetrahydrofolate + Ammonia (R04125, EC 2.1.2.10). Catalysed by glycine cleavage system T protein (aminomethyltransferase): CHC_T00008727001.
(3) Dihydrolipoylprotein <=> Lipoylprotein. Dihydrolipoylprotein + NAD+ <=> Lipoylprotein + NADH + H+ (R03815, EC 1.8.1.4). Catalysed by dihydrolipoyl dehydrogenase: CHC_T00008441001, CHC_T00010287001.
(4) From the substrate of step 2: Glycine + Tetrahydrofolate => Ammonia + 5,10-Methylenetetrahydrofolate. Glycine + Tetrahydrofolate + NAD+ <=> 5,10-Methylenetetrahydrofolate + Ammonia + CO2 + NADH + H+ (R01221, EC 1.4.1.27). Catalysed by glycine cleavage system P protein (glycine dehydrogenase): CHC_T00009122001; dihydrolipoyl dehydrogenase: CHC_T00008441001, CHC_T00010287001; glycine cleavage system T protein (aminomethyltransferase): CHC_T00008727001; glycine cleavage system H protein: CHC_T00006566001.

Further reactions
* 2-Oxoglutarate + Thiamin diphosphate => 3-Carboxy-1-hydroxypropyl-ThPP. 2-Oxoglutarate + Thiamin diphosphate <=> 3-Carboxy-1-hydroxypropyl-ThPP + CO2 (R00621, EC 1.2.4.2). Catalysed by 2-oxoglutarate dehydrogenase E1 component: CHC_T00008312001.
* 3-Carboxy-1-hydroxypropyl-ThPP + Enzyme N6-(lipoyl)lysine <=> [Dihydrolipoyllysine-residue succinyltransferase] S-succinyldihydrolipoyllysine + Thiamin diphosphate (R03316, EC 1.2.4.2). Catalysed by 2-oxoglutarate dehydrogenase E1 component: CHC_T00008312001.
* Links Thiamin diphosphate + 3-Methyl-2-oxobutanoic acid and 2-Methyl-1-hydroxypropyl-ThPP. 3-Methyl-2-oxobutanoic acid + Thiamin diphosphate <=> 2-Methyl-1-hydroxypropyl-ThPP + CO2 (R07599, EC 1.2.4.4). Catalysed by 2-oxoisovalerate dehydrogenase E1 component subunit alpha: CHC_T00006349001; 2-oxoisovalerate dehydrogenase E1 component subunit beta: CHC_T00008584001.
* Links 2-Methyl-1-hydroxypropyl-ThPP + Enzyme N6-(lipoyl)lysine and Thiamin diphosphate + [Dihydrolipoyllysine-residue (2-methylpropanoyl)transferase] S-(2-methylpropanoyl)dihydrolipoyllysine. 2-Methyl-1-hydroxypropyl-ThPP + Enzyme N6-(lipoyl)lysine <=> [Dihydrolipoyllysine-residue (2-methylpropanoyl)transferase] S-(2-methylpropanoyl)dihydrolipoyllysine + Thiamin diphosphate (R07600, EC 1.2.4.4). Catalysed by 2-oxoisovalerate dehydrogenase E1 component subunit alpha: CHC_T00006349001; 2-oxoisovalerate dehydrogenase E1 component subunit beta: CHC_T00008584001.
* Links Thiamin diphosphate + 4-Methyl-2-oxopentanoate and 3-Methyl-1-hydroxybutyl-ThPP. 4-Methyl-2-oxopentanoate + Thiamin diphosphate <=> 3-Methyl-1-hydroxybutyl-ThPP + CO2 (R07601, EC 1.2.4.4). Catalysed by 2-oxoisovalerate dehydrogenase E1 component subunit alpha: CHC_T00006349001; 2-oxoisovalerate dehydrogenase E1 component subunit beta: CHC_T00008584001.
* Links 3-Methyl-1-hydroxybutyl-ThPP + Enzyme N6-(lipoyl)lysine and Thiamin diphosphate + [Dihydrolipoyllysine-residue (2-methylpropanoyl)transferase] S-(3-methylbutanoyl)dihydrolipoyllysine. 3-Methyl-1-hydroxybutyl-ThPP + Enzyme N6-(lipoyl)lysine <=> [Dihydrolipoyllysine-residue (2-methylpropanoyl)transferase] S-(3-methylbutanoyl)dihydrolipoyllysine + Thiamin diphosphate (R07602, EC 1.2.4.4). Catalysed by 2-oxoisovalerate dehydrogenase E1 component subunit alpha: CHC_T00006349001; 2-oxoisovalerate dehydrogenase E1 component subunit beta: CHC_T00008584001.
* Links Thiamin diphosphate + (S)-3-Methyl-2-oxopentanoic acid and 2-Methyl-1-hydroxybutyl-ThPP. (S)-3-Methyl-2-oxopentanoic acid + Thiamin diphosphate <=> 2-Methyl-1-hydroxybutyl-ThPP + CO2 (R07603, EC 1.2.4.4). Catalysed by 2-oxoisovalerate dehydrogenase E1 component subunit alpha: CHC_T00006349001; 2-oxoisovalerate dehydrogenase E1 component subunit beta: CHC_T00008584001.
* Links 2-Methyl-1-hydroxybutyl-ThPP + Enzyme N6-(lipoyl)lysine and Thiamin diphosphate + [Dihydrolipoyllysine-residue (2-methylpropanoyl)transferase] S-(2-methylbutanoyl)dihydrolipoyllysine. 2-Methyl-1-hydroxybutyl-ThPP + Enzyme N6-(lipoyl)lysine <=> [Dihydrolipoyllysine-residue (2-methylpropanoyl)transferase] S-(2-methylbutanoyl)dihydrolipoyllysine + Thiamin diphosphate (R07604, EC 1.2.4.4). Catalysed by 2-oxoisovalerate dehydrogenase E1 component subunit alpha: CHC_T00006349001; 2-oxoisovalerate dehydrogenase E1 component subunit beta: CHC_T00008584001.
* [Dihydrolipoyllysine-residue succinyltransferase] S-glutaryldihydrolipoyllysine => Enzyme N6-(dihydrolipoyl)lysine + Glutaryl-CoA. Glutaryl-CoA + Enzyme N6-(dihydrolipoyl)lysine <=> CoA + [Dihydrolipoyllysine-residue succinyltransferase] S-glutaryldihydrolipoyllysine (R02571, EC 2.3.1.61). Catalysed by 2-oxoglutarate dehydrogenase E2 component (dihydrolipoamide succinyltransferase): CHC_T00010023001.
* [Dihydrolipoyllysine-residue succinyltransferase] S-succinyldihydrolipoyllysine => Succinyl-CoA + Enzyme N6-(dihydrolipoyl)lysine. Succinyl-CoA + Enzyme N6-(dihydrolipoyl)lysine <=> CoA + [Dihydrolipoyllysine-residue succinyltransferase] S-succinyldihydrolipoyllysine (R02570, EC 2.3.1.61). Catalysed by 2-oxoglutarate dehydrogenase E2 component (dihydrolipoamide succinyltransferase): CHC_T00010023001.

This pathway is Lipoic acid metabolism - Chondrus crispus (carragheen).
KEGG pathway ccp00785
Class: Metabolism > Metabolism of cofactors and vitamins

Modules complete in this genome
* Glycine cleavage system (M00621)
* Pyruvate oxidation, pyruvate => acetyl-CoA (M00307)
* Lipoic acid biosynthesis, plants and bacteria, octanoyl-ACP => dihydrolipoyl-E2/H (M00881)
